Caprolactam degradation - Allomicrovenator marinus
KEGG pathway bbae00930
Organism: Allomicrovenator marinus (Prokaryotes > Bacteria > Deltaproteobacteria > Allomicrovenator)
Derived from the reference map by orthology, which does not show that the pathway is active here.
Class: Metabolism > Xenobiotics biodegradation and metabolism

Reactions:
- 6-Hydroxyhexanoic acid => Adipate semialdehyde. 6-Hydroxyhexanoic acid + NADP+ <=> Adipate semialdehyde + NADPH + H+ (R05231, EC 1.1.1.2). Catalysed by alcohol dehydrogenase (NADP+): FRD01_19715.
- 5-Carboxy-2-pentenoyl-CoA => (3S)-3-Hydroxyadipyl-CoA. 5-Carboxy-2-pentenoyl-CoA + H2O <=> (3S)-3-Hydroxyadipyl-CoA (R06942, EC 4.2.1.17). Catalysed by 3-hydroxyacyl-CoA dehydrogenase / enoyl-CoA hydratase / 3-hydroxybutyryl-CoA epimerase: fadJ (FRD01_08635).
- (3S)-3-Hydroxyadipyl-CoA => 3-Oxoadipyl-CoA. (3S)-3-Hydroxyadipyl-CoA + NAD+ <=> 3-Oxoadipyl-CoA + NADH + H+ (R06941, EC 1.1.1.35). Catalysed by 3-hydroxyacyl-CoA dehydrogenase / enoyl-CoA hydratase / 3-hydroxybutyryl-CoA epimerase: fadJ.
- Cyclohexane => Cyclohexanol. Cyclohexane + Oxygen + NADH + H+ <=> Cyclohexanol + NAD+ + H2O (R06945, EC 1.14.15.3). Catalysed by alkane 1-monooxygenase: FRD01_05945.
